Gluconeogenesis in Agelaius phoeniceus

Class: Carbohydrate biosynthesis. Proteins placed by automatic annotation (unreviewed entries).

Member: phosphoenolpyruvate carboxykinase (GTP) (EC 4.1.1.32). Genes: Pck1 (AGEPHO_R04625, A0A7K7JV66)
  oxaloacetate + GTP = phosphoenolpyruvate + GDP + CO2 [RHEA:10388]
  L-seryl-[protein] + GTP = O-phospho-L-seryl-[protein] + GDP + H(+) [RHEA:64020]
Member: fructose-bisphosphatase (EC 3.1.3.11). Genes: Fbp1 (AGEPHO_R07917, A0A7K7JNG3), Fbp2 (AGEPHO_R07918, A0A7K7JP82)
  beta-D-fructose 1,6-bisphosphate + H2O = beta-D-fructose 6-phosphate + phosphate [RHEA:11064]
Member: glucose-6-phosphatase (EC 3.1.3.9). Genes: G6pc (AGEPHO_R07929, A0A7K7JRZ9), G6pc2 (AGEPHO_R00069, A0A7K7K1J3)
  D-glucose 6-phosphate + H2O = D-glucose + phosphate [RHEA:16689]
Member: triose-phosphate isomerase (EC 5.3.1.1); methylglyoxal synthase (EC 4.2.3.3). Genes: Tpi1 (AGEPHO_R04406, A0A7K7JE11)
  D-glyceraldehyde 3-phosphate = dihydroxyacetone phosphate [RHEA:18585]
  dihydroxyacetone phosphate = methylglyoxal + phosphate [RHEA:17937]
